# Biotin metabolism - Venatoribacter cucullus
KEGG pathway vcw00780
Organism: Venatoribacter cucullus (Prokaryotes > Bacteria > other Gammaproteobacteria > Venatoribacter)
Genes are placed on KEGG's reference pathway by orthology. The organism may not use every step.
Class: Metabolism > Metabolism of cofactors and vitamins

Biotin (vitamin H or vitamin B7) is the essential cofactor of biotin-dependent carboxylases, such as pyruvate carboxylase and acetyl-CoA carboxylase. Mammals cannot synthesize biotin, while in bacteria, fungi, and plants it is synthesized from pimelate thioester through different pathways. In E. coli and many organisms, pimelate thioester is derived from malonyl-ACP. The pathway starts with the methylation to malonyl-ACP methyl ester, followed by the fatty acid chain elongation cycle to form pimeloyl-ACP methyl ester, which is then demethylated to form pimeloyl-ACP. Pimeloyl-ACP is converted to biotin through the final four steps in the biotin bicyclic ring assembly, which are conserved among biotin-producing organisms. In B. subtilis, biotin is derived from pimeloyl-ACP formed by oxidative cleavage of long-chain acyl-ACPs. Some bacteria synthesize biotin from pimeloyl-CoA derived from pimelate. Biotin is covalently attached to biotin-dependent carboxylase by biotin protein ligase, also known as holocarboxylase synthase in mammals, to form an active holocarboxylase. After degradation of the biotinylated carboxylase into biocytin, it is further degraded by biotinidase to release free biotin, which is recycled in holocarboxylase synthesis. Biotin is catabolized by beta-oxidation of the valeric acid side chain or oxidation of sulfur in the heterocyclic ring.

Pimeloyl-ACP biosynthesis, BioC-BioH pathway, malonyl-ACP => pimeloyl-ACP (module M00572, partly present):
1. Malonyl-[acyl-carrier protein] => Malonyl-[acp] methyl ester. Reaction R09543. No gene is listed for this step.
2. Malonyl-[acp] methyl ester => 3-Ketoglutaryl-[acp] methyl ester. Malonyl-[acp] methyl ester + Malonyl-[acyl-carrier protein] <=> 3-Ketoglutaryl-[acp] methyl ester + CO2 + Acyl-carrier protein (R10115, EC 2.3.1.179, 2.3.1.41). Catalysed by 3-oxoacyl-[acyl-carrier-protein] synthase I: fabB (GJQ55_05875); 3-oxoacyl-[acyl-carrier-protein] synthase II: fabF (GJQ55_06635).
3. 3-Ketoglutaryl-[acp] methyl ester => 3-Hydroxyglutaryl-[acp] methyl ester. 3-Ketoglutaryl-[acp] methyl ester + NADPH + H+ <=> 3-Hydroxyglutaryl-[acp] methyl ester + NADP+ (R10116, EC 1.1.1.100). Catalysed by 3-oxoacyl-[acyl-carrier protein] reductase: GJQ55_08600, GJQ55_03360, fabG (GJQ55_06625).
4. 3-Hydroxyglutaryl-[acp] methyl ester => Enoylglutaryl-[acp] methyl ester. 3-Hydroxyglutaryl-[acp] methyl ester <=> Enoylglutaryl-[acp] methyl ester + H2O (R10117, EC 4.2.1.59). Catalysed by 3-hydroxyacyl-[acyl-carrier-protein] dehydratase: fabZ (GJQ55_09230).
5. Enoylglutaryl-[acp] methyl ester => Glutaryl-[acp] methyl ester. Enoylglutaryl-[acp] methyl ester + NADPH + H+ <=> Glutaryl-[acp] methyl ester + NADP+ (R10118, EC 1.3.1.10). Catalysed by enoyl-[acyl-carrier protein] reductase I: GJQ55_06225.
6. Glutaryl-[acp] methyl ester => 3-Ketopimeloyl-[acp] methyl ester. Glutaryl-[acp] methyl ester + Malonyl-[acyl-carrier protein] <=> 3-Ketopimeloyl-[acp] methyl ester + CO2 + Acyl-carrier protein (R10119, EC 2.3.1.179, 2.3.1.41). Catalysed by 3-oxoacyl-[acyl-carrier-protein] synthase I: fabB; 3-oxoacyl-[acyl-carrier-protein] synthase II: fabF.
7. 3-Ketopimeloyl-[acp] methyl ester => 3-Hydroxypimeloyl-[acp] methyl ester. 3-Ketopimeloyl-[acp] methyl ester + NADPH + H+ <=> 3-Hydroxypimeloyl-[acp] methyl ester + NADP+ (R10120, EC 1.1.1.100). Catalysed by 3-oxoacyl-[acyl-carrier protein] reductase: GJQ55_08600, GJQ55_03360, fabG.
8. 3-Hydroxypimeloyl-[acp] methyl ester => Enoylpimeloyl-[acp] methyl ester. 3-Hydroxypimeloyl-[acp] methyl ester <=> Enoylpimeloyl-[acp] methyl ester + H2O (R10121, EC 4.2.1.59). Catalysed by 3-hydroxyacyl-[acyl-carrier-protein] dehydratase: fabZ.
9. Enoylpimeloyl-[acp] methyl ester => Pimeloyl-[acyl-carrier protein] methyl ester. Enoylpimeloyl-[acp] methyl ester + NADPH + H+ <=> Pimeloyl-[acyl-carrier protein] methyl ester + NADP+ (R10122, EC 1.3.1.10). Catalysed by enoyl-[acyl-carrier protein] reductase I: GJQ55_06225.
10. Pimeloyl-[acyl-carrier protein] methyl ester => Pimeloyl-[acyl-carrier protein]. Reaction R09725. No gene is listed for this step.

Further reactions:
Dethiobiotin => Biotin. Dethiobiotin + Sulfur donor + 2 S-Adenosyl-L-methionine + 2 e- + 2 H+ <=> Biotin + 2 L-Methionine + 2 5'-Deoxyadenosine (R01078, EC 2.8.1.6). Catalysed by biotin synthase: bioB (GJQ55_02645).
Biotin => Biotinyl-5'-AMP. ATP + Biotin <=> Diphosphate + Biotinyl-5'-AMP (R01074, EC 6.3.4.15). Catalysed by BirA family transcriptional regulator, biotin operon repressor / biotin---[acetyl-CoA-carboxylase] ligase: birA (GJQ55_00985).
Biotinyl-5'-AMP => Holo-[carboxylase]. Biotinyl-5'-AMP + Apo-[carboxylase] <=> AMP + Holo-[carboxylase] (R05145, EC 6.3.4.15). Catalysed by BirA family transcriptional regulator, biotin operon repressor / biotin---[acetyl-CoA-carboxylase] ligase: birA.
